Phosphatidylethanolamine biosynthesis in Lichenicoccus roseus

Class: Phospholipid metabolism. Proteins placed by automatic annotation (unreviewed entries).

Sub-pathway: phosphatidylethanolamine from CDP-diacylglycerol
Step 2 of 2: phosphatidylserine decarboxylase (EC 4.1.1.65). Genes: psd (FE263_08620, A0A5R9JCU9)
  a 1,2-diacyl-sn-glycero-3-phospho-L-serine + H(+) = a 1,2-diacyl-sn-glycero-3-phosphoethanolamine + CO2 [RHEA:20828]

Not placed at a step:
Other members. Genes: psd (FE263_05785, A0A5R9JBH0)
